A KEGG organism pathway
Organism: Blattabacterium cuenoti (Prokaryotes > Bacteria > Bacteroidota > Blattabacterium)
Genes are placed on KEGG's reference pathway by orthology. The organism may not use every step.

[Reaction sequence 1]
1) 5-Phospho-alpha-D-ribose 1-diphosphate <=> 1-(5-Phospho-D-ribosyl)-ATP. 1-(5-Phospho-D-ribosyl)-ATP + Diphosphate <=> ATP + 5-Phospho-alpha-D-ribose 1-diphosphate (R01071, EC 2.4.2.17). Catalysed by ATP phosphoribosyltransferase: hisG (BPAA_210).
2) 1-(5-Phospho-D-ribosyl)-ATP => Phosphoribosyl-AMP. 1-(5-Phospho-D-ribosyl)-ATP + H2O <=> Phosphoribosyl-AMP + Diphosphate (R04035, EC 3.6.1.31). Catalysed by phosphoribosyl-AMP cyclohydrolase / phosphoribosyl-ATP pyrophosphohydrolase: hisI (BPAA_203).
3) Phosphoribosyl-AMP => 5-(5-Phospho-D-ribosylaminoformimino)-1-(5-phosphoribosyl)-imidazole-4-carboxamide. Phosphoribosyl-AMP + H2O <=> 5-(5-Phospho-D-ribosylaminoformimino)-1-(5-phosphoribosyl)-imidazole-4-carboxamide (R04037, EC 3.5.4.19). Catalysed by phosphoribosyl-AMP cyclohydrolase / phosphoribosyl-ATP pyrophosphohydrolase: hisI.
4) 5-(5-Phospho-D-ribosylaminoformimino)-1-(5-phosphoribosyl)-imidazole-4-carboxamide <=> N-(5'-Phospho-D-1'-ribulosylformimino)-5-amino-1-(5''-phospho-D-ribosyl)-4-imidazolecarboxamide (R04640, EC 5.3.1.16). Catalysed by phosphoribosylformimino-5-aminoimidazole carboxamide ribotide isomerase: hisA (BPAA_205).
5) N-(5'-Phospho-D-1'-ribulosylformimino)-5-amino-1-(5''-phospho-D-ribosyl)-4-imidazolecarboxamide => D-erythro-1-(Imidazol-4-yl)glycerol 3-phosphate. N-(5'-Phospho-D-1'-ribulosylformimino)-5-amino-1-(5''-phospho-D-ribosyl)-4-imidazolecarboxamide + L-Glutamine <=> D-erythro-1-(Imidazol-4-yl)glycerol 3-phosphate + 1-(5'-Phosphoribosyl)-5-amino-4-imidazolecarboxamide + L-Glutamate (R04558, EC 4.3.2.10). Catalysed by imidazole glycerol-phosphate synthase subunit HisF: hisF (BPAA_204); imidazole glycerol-phosphate synthase subunit HisH: hisH (BPAA_206).
6) D-erythro-1-(Imidazol-4-yl)glycerol 3-phosphate => 3-(Imidazol-4-yl)-2-oxopropyl phosphate. D-erythro-1-(Imidazol-4-yl)glycerol 3-phosphate <=> 3-(Imidazol-4-yl)-2-oxopropyl phosphate + H2O (R03457, EC 4.2.1.19). Catalysed by imidazoleglycerol-phosphate dehydratase / histidinol-phosphatase: hisB (BPAA_207).
7) 3-(Imidazol-4-yl)-2-oxopropyl phosphate <=> L-Histidinol phosphate. L-Histidinol phosphate + 2-Oxoglutarate <=> 3-(Imidazol-4-yl)-2-oxopropyl phosphate + L-Glutamate (R03243, EC 2.6.1.9). Catalysed by histidinol-phosphate aminotransferase: hisC (BPAA_208).
8) L-Histidinol phosphate => L-Histidinol. L-Histidinol phosphate + H2O <=> L-Histidinol + Orthophosphate (R03013, EC 3.1.3.15). Catalysed by imidazoleglycerol-phosphate dehydratase / histidinol-phosphatase: hisB.
9) L-Histidinol => L-Histidinal. L-Histidinol + NAD+ <=> L-Histidinal + NADH + H+ (R03012, EC 1.1.1.23). Catalysed by histidinol dehydrogenase: hisD (BPAA_209).
10) L-Histidinal => L-Histidine. L-Histidinal + H2O + NAD+ <=> L-Histidine + NADH + H+ (R01163, EC 1.1.1.23). Catalysed by histidinol dehydrogenase: hisD.

The pathway described above: Histidine metabolism - Blattabacterium cuenoti
KEGG pathway blp00340
Class: Metabolism > Amino acid metabolism

[Modules complete in this genome]
* Histidine biosynthesis, PRPP => histidine (M00026)
